One subsystem of EMBL GEMs Cellvibrio japonicus Ueda107, a genome-scale metabolic model of Cellvibrio japonicus Ueda107: 9 reactions and 8 genes.
The model file names no subsystems; reactions are grouped by the subsystem or pathway that their identifiers have in BiGG, VMH, KEGG or MetaCyc, so a group may be only a fragment of its pathway.

1. Agmatine deaminase, EC 3.5.3.12
   Agmatine + H2O -> H+ + Ammonium + N-Carbamoylputrescine  (cytosol)
   Genes: WP_012487279.1

2. N-carbamoylputrescine amidohydrolase
   2 H+ + 2 H2O + N-Carbamoylputrescine -> Bicarbonate + Ammonium + Putrescine  (cytosol)
   Genes: WP_012487280.1

3. Cyanate aminohydrolase, EC 4.2.1.104
   Cyanate + 3 H+ + Bicarbonate -> 2 CO2 + Ammonium  (cytosol)
   Genes: WP_012485696.1

4. Allantoinase, EC 3.5.2.5
   Allantoin + H2O -> Allantoate + H+  (cytosol)
   Genes: WP_012486241.1

5. GLYCL 2, EC 2.1.2.10
   CO2 + 5,10-Methylenetetrahydrofolate + NADH + Ammonium -> Glycine + NAD+ + 5,6,7,8-Tetrahydrofolate  (cytosol)
   Genes: WP_012486103.1

6. Ferredoxin-nitrate reductase, EC 1.7.7.2
   2 H+ + Nitrate + 2 Reduced ferredoxin -> H2O + Nitrite + 2 Oxidized ferredoxin  (cytosol)
   Genes: WP_012488535.1

7. Nitric Oxide reductase (cytochrome b) periplasmic
   Menaquinol 8 [cytosol] + 2 Nitric oxide [periplasm] -> Menaquinone 8 [cytosol] + H2O [periplasm] + Nitrous oxide [periplasm]
   Genes: WP_012487172.1

8. Tyramine:oxygen oxidoreductase(deaminating)(flavin-containing) (periplasm), EC 1.4.99.4
   H2O + O2 + Tyramine -> 4-Hydroxyphenylacetaldehyde + Hydrogen peroxide + Ammonium  (periplasm)

9. Ureidoglycolate hydrolase, EC 3.5.3.19
   2 H+ + H2O + (-)-Ureidoglycolate -> CO2 + Glyoxylate + 2 Ammonium  (cytosol)
   Genes: WP_012486257.1

Genes: WP_012487279.1, WP_012486241.1, WP_012487280.1, WP_012485696.1, WP_012486103.1, WP_012488535.1, WP_012487172.1, WP_012486257.1

Subsystem: Nitrogen metabolism